EMBL GEMs Noviherbaspirillum denitrificans TSA40: Threonine and Lysine Metabolism
Organism: Noviherbaspirillum denitrificans TSA40
13 reactions and 16 genes.
The model file names no subsystems; reactions are grouped by the subsystem or pathway that their identifiers have in BiGG, VMH, KEGG or MetaCyc, so a group may be only a fragment of its pathway.

1. Aspartate-semialdehyde dehydrogenase, EC 1.2.1.11
   L-Aspartate 4-semialdehyde + NADP+ + Phosphate <=> 4-Phospho-L-aspartate + H+ + NADPH  (cytosol)
   Genes: WP_088709534.1

2. Aspartate kinase, EC 2.7.2.4
   L-Aspartate + ATP <=> 4-Phospho-L-aspartate + ADP  (cytosol)
   Genes: WP_088707720.1

3. L-allo-threonine dehydrogenase, EC 1.1.1.381
   L-Allo-threonine + NADP+ <=> L-2-Amino-3-oxobutanoate + H+ + NADPH  (cytosol)
   Genes: WP_088708710.1 or WP_088709288.1

4. Dihydrodipicolinate synthase
   L-Aspartate 4-semialdehyde + Pyruvate => 2,3-Dihydrodipicolinate + H+ + 2 H2O  (cytosol)
   Genes: WP_088708576.1

5. Dihydrodipicolinate reductase (NADPH), EC 1.3.1.26
   2,3-Dihydrodipicolinate + H+ + NADPH => NADP+ + 2,3,4,5-Tetrahydrodipicolinate  (cytosol)
   Genes: WP_088706996.1

6. Tetrahydrodipicolinate succinylase, EC 2.3.1.117
   H2O + Succinyl-CoA + 2,3,4,5-Tetrahydrodipicolinate => CoA + N-Succinyl-2-L-amino-6-oxoheptanedioate  (cytosol)
   Genes: WP_088709025.1

7. Succinyldiaminopimelate transaminase, EC 2.6.1.17
   2-Oxoglutarate + N-Succinyl-LL-2,6-diaminoheptanedioate <=> L-Glutamate + N-Succinyl-2-L-amino-6-oxoheptanedioate  (cytosol)
   Genes: WP_088706522.1 or WP_088709024.1

8. Homoserine kinase, EC 2.7.1.39
   ATP + L-Homoserine => ADP + H+ + O-Phospho-L-homoserine  (cytosol)
   Genes: WP_088707411.1

9. Threonine synthase, EC 4.2.3.1
   H2O + O-Phospho-L-homoserine => Phosphate + L-Threonine  (cytosol)
   Genes: WP_088708553.1

10. Succinyl-diaminopimelate desuccinylase, EC 3.5.1.18
   H2O + N-Succinyl-LL-2,6-diaminoheptanedioate => LL-2,6-Diaminoheptanedioate + Succinate  (cytosol)
   Genes: WP_088709027.1

11. Diaminopimelate epimerase, EC 5.1.1.7
   LL-2,6-Diaminoheptanedioate <=> Meso-2,6-Diaminoheptanedioate  (cytosol)
   Genes: WP_088705794.1

12. Diaminopimelate decarboxylase, EC 4.1.1.20
   Meso-2,6-Diaminoheptanedioate + H+ => CO2 + L-Lysine  (cytosol)
   Genes: WP_088709067.1 or WP_088710231.1

13. Lysine decarboxylase, EC 4.1.1.18
   H+ + L-Lysine => 1,5-Diaminopentane + CO2  (cytosol)
   Genes: WP_088706662.1

Genes: WP_088709534.1, WP_088707720.1, WP_088708710.1, WP_088709288.1, WP_088709067.1, WP_088710231.1, WP_088705794.1, WP_088706996.1, WP_088708576.1, WP_088707411.1, WP_088706662.1, WP_088709027.1, WP_088706522.1, WP_088709024.1, WP_088709025.1, WP_088708553.1